Autophagy - animal - Nymphalis io (European peacock)
KEGG pathway niq04140
Organism: Nymphalis io (European peacock) (Eukaryotes > Animals > Insects > Lepidoptera)
Genes are placed on KEGG's reference pathway by orthology. The organism may not use every step.
Only part of this genome's gene assignments is listed here.
Class: Cellular Processes > Transport and catabolism

[Interactions and regulation (reference wiring, genes placed by orthology)]
  Pi3K92E/Pi3K21B activates Phosphatidylinositol-3,4,5-trisphosphate by phosphorylation.
  Phosphatidylinositol-3,4,5-trisphosphate activates Pdk1.
  Pdk1 activates Akt by phosphorylation.
  Akt inhibits gig by phosphorylation.
  gig inhibits Rheb.
  Rheb activates the complex of raptor + TOR1/mTor + Lst8.
  The complex of raptor + TOR1/mTor + Lst8 activates S6k.
  The complex of raptor + TOR1/mTor + Lst8 inhibits Atg1 and 126777544 [ATG13]/126780204 [ATG13] by phosphorylation.
  126777544 [ATG13]/126780204 [ATG13] activates Atg9, Atg14 and Tango5.
  126777544 [ATG13]/126780204 [ATG13] binds Atg17.
  Atg17 activates Atg16.
  Tango5 activates Atg6.
  Atg6 activates 126772251 [NRBF2] and Pi3K59F.
  126772251 [NRBF2] activates Pi3K59F.
  Pi3K59F activates 1-Phosphatidyl-D-myo-inositol by phosphorylation.
  Atg14 activates 126772251 [NRBF2].
  Atg14 binds Atg6.
  Atg1 activates 126775757 [ATG2], Atg17, 126777544 [ATG13]/126780204 [ATG13], Atg6 and 126780530 [AMBRA1] by phosphorylation.
  Atg1 activates Atg14.
  126775757 [ATG2] binds 126770565 [WIPI1_2]/126770815 [WDR45]/126776964 [WDR45].
  126770565 [WIPI1_2]/126770815 [WDR45]/126776964 [WDR45] activates Atg16.
  126780530 [AMBRA1] activates Atg6 by phosphorylation.
  126780530 [AMBRA1] activates Traf6.
  Traf6 activates Atg1 by ubiquitination.
  Pten inhibits Phosphatidylinositol-3,4,5-trisphosphate by dephosphorylation.
  Ras85D/Ras64B/126773713 [MRAS] indirectly activates Pdk1.
  Dsor1 activates rl by phosphorylation.
  rl activates gig by phosphorylation.
  mts inhibits Atg1 by dephosphorylation.
  Rab8/Rab39 binds GDP.
  Rab8/Rab39 binds GTP.
  126775940 [HIF1A] indirectly activates BNIP3.
  BNIP3 inhibits Rheb.
  The complex of RagA-B + RagC-D activates the complex of raptor + TOR1/mTor + Lst8.
  Lst8 binds TOR1/mTor.
  Lkb1 activates AMPKalpha by phosphorylation.
  AMPKalpha activates gig by phosphorylation.
  AMPKalpha inhibits raptor by phosphorylation.
  raptor binds TOR1/mTor.
  126775217 [CAMKK2] activates AMPKalpha by phosphorylation.
  Tak1 activates AMPKalpha by phosphorylation.
  Pka-C1 group (Pka-C1, 126768172 [PKA], 126768174 [PKA], 126780523 [PKA]) inhibits AMPKalpha, Atg1, 126777544 [ATG13]/126780204 [ATG13] and Atg8/126776589 [MAP1LC] by phosphorylation.
  Itpr inhibits Atg6.
  Syx17 activates Atg14.
  Spt20 activates Atg9.
  Ire1 indirectly activates bsk.
  126776474 [EIF2AK3] activates eIF2alpha by phosphorylation.
  Dsp1 activates Atg6.
  Vps15 activates Pi3K59F.
  126775517 [MTMR3_4] inhibits 1-Phosphatidyl-1D-myo-inositol 3-phosphate by dephosphorylation.
  1-Phosphatidyl-1D-myo-inositol 3-phosphate activates 126770565 [WIPI1_2]/126770815 [WDR45]/126776964 [WDR45].
  Atg7 activates Atg12 and Atg8/126776589 [MAP1LC].
  Atg12 binds Atg5.
  Atg10 activates Atg12.
  Atg16 binds the complex of Atg5 + Atg12.
  126776897 [RAB33B] activates Atg16.
  The complex of Atg12 + Atg5 + Atg16 activates Atg3.
  The complex of Atg12 + Atg5 + Atg16 indirectly activates Atg8/126776589 [MAP1LC].
  Atg3 activates Atg8/126776589 [MAP1LC].
  Atg4b/Atg4a activates Atg8/126776589 [MAP1LC].
  Phosphatidylethanolamine binds Atg8/126776589 [MAP1LC].
  Atg8/126776589 [MAP1LC] binds bchs.
  bchs binds RpL40 group (RpL40, RpS27A, 126773167 [UBB_C], 126773211 [UBB_C]).
  Syx17 binds Snap29.
  Ykt6 binds Snap29.
  Snap29 binds Syx7.
  Atg8/126776589 [MAP1LC] binds 126776244 [PLEKHM1], Vps11 group (Vps11, Vps16A, dor, car, Vps39, lt), Bruce and Grasp65.
  Vps11 group binds Rab7.
  126776244 [PLEKHM1] binds Rab7.

[Genes]
  Pi3K59F (126773204): phosphatidylinositol 3-kinase catalytic subunit type 3 [K00914; EC 2.7.1.137]
  Pi3K92E (126769953): phosphatidylinositol 4,5-bisphosphate 3-kinase catalytic subunit delta isoform [K00922; EC 2.7.1.153]
  Pten (126771751): phosphatidylinositol 3,4,5-trisphosphate 3-phosphatase and dual-specificity protein phosphatase PTEN isoform X1 [K01110; EC 3.1.3.16, 3.1.3.48, 3.1.3.67]
  CtsB (126770592): cathepsin B [K01363; EC 3.4.22.1]
  Bcp (126772297): cathepsin L [K01365; EC 3.4.22.15]
  CatD (126772141): lysosomal aspartic protease [K01379; EC 3.4.23.5]
  Pi3K21B (126771312): LOW QUALITY PROTEIN: phosphatidylinositol 3-kinase regulatory subunit alpha [K02649]
  RpL40 (126771030): ubiquitin-large subunit ribosomal protein L40e [K02927]
  RpS27A (126772280): ubiquitin-40S ribosomal protein S27a [K02977]
  Traf6 (126768147): TNF receptor-associated factor 4 [K03175; EC 2.3.2.27]
  eIF2alpha (126777375): translation initiation factor 2 subunit 1 [K03237]
  126768172: cAMP-dependent protein kinase catalytic subunit 1-like [K04345; EC 2.7.11.11]
  126768174: cAMP-dependent protein kinase catalytic subunit alpha-like [K04345; EC 2.7.11.11]
  Pka-C1 (126772374): cAMP-dependent protein kinase catalytic subunit 1 [K04345; EC 2.7.11.11]
  126780523: cAMP-dependent protein kinase catalytic subunit alpha-like [K04345; EC 2.7.11.11]
  Dsor1 (126773379): dual specificity mitogen-activated protein kinase kinase dSOR1 [K04368; EC 2.7.12.2]
  rl (126770209): mitogen-activated protein kinase 1 [K04371; EC 2.7.11.24]
  mts (126771646): serine/threonine-protein phosphatase 2A catalytic subunit beta isoform [K04382; EC 3.1.3.16]
  Tak1 (126771922): mitogen-activated protein kinase kinase kinase 7-like [K04427; EC 2.7.11.25]
  bsk (126771627): stress-activated protein kinase JNK isoform X1 [K04440; EC 2.7.11.24]
  Akt (126769411): RAC serine/threonine-protein kinase [K04456; EC 2.7.11.1]
  S6k (126769862): ribosomal protein S6 kinase beta-2 [K04688; EC 2.7.11.1]
  Itpr (126777789): inositol 1,4,5-triphosphate receptor type 1 [K04958]
  IKKepsilon (126774776): inhibitor of nuclear factor kappa-B kinase subunit epsilon [K05410; EC 2.7.11.10]
  Pdk1 (126774546): 3-phosphoinositide-dependent protein kinase 1 isoform X1 [K06276; EC 2.7.11.1]
  AMPKalpha (126775400): 5'-AMP-activated protein kinase catalytic subunit alpha-2 isoform X1 [K07198; EC 2.7.11.31]
  TOR1 (126771716): serine/threonine-protein kinase Tor-like [K07203; EC 2.7.11.1]
  mTor (126771717): serine/threonine-protein kinase mTOR [K07203; EC 2.7.11.1]
  raptor (126770463): regulatory-associated protein of mTOR isoform X1 [K07204]
  gig (126770461): tuberous sclerosis 2 [K07207]
  Rheb (126768774): Ras homolog enriched in brain [K07208]
  Lkb1 (126768822): serine/threonine-protein kinase stk11 isoform X1 [K07298; EC 2.7.11.1]
  126775217: calcium/calmodulin-dependent protein kinase kinase 1 [K07359; EC 2.7.11.17]
  Ras85D (126773303): GTPase HRas [K07827]
  Ras64B (126776526): ras-like protein 2 [K07830]
  126773713: Ras-related protein M-Ras [K07831]
  Rab1 (126776025): ras-related protein Rab-1A [K07874]
  Rab7 (126779293): ras-related protein Rab-7a [K07897; EC 3.6.5.2]
  Rab8 (126775783): ras-related protein Rab-8A [K07901]
  126776897: putative Ras-related protein Rab-33 [K07920]
  Rab39 (126772259): ras-related protein Rab-39B [K07925]
  Lst8 (126773896): target of rapamycin complex subunit lst8 [K08266]
  126775940: hypoxia-inducible factor 1-alpha-like isoform X1 [K08268]
  Atg1 (126773890): serine/threonine-protein kinase unc-51 isoform X1 [K08269; EC 2.7.11.1]
  126777544: autophagy-related protein 13 homolog isoform X1 [K08331]
  126780204: autophagy-related protein 13 homolog isoform X1 [K08331]
  Vps15 (126777340): phosphoinositide 3-kinase regulatory subunit 4 isoform X1 [K08333; EC 2.7.11.1]
  Atg6 (126778507): beclin-1-like protein [K08334]
  Atg12 (126770680): autophagy protein 12-like [K08336]
  Atg7 (126773145): ubiquitin-like modifier-activating enzyme ATG7 [K08337]
  Atg5 (126776012): autophagy protein 5 [K08339]
  Atg8 (126774445): gamma-aminobutyric acid receptor-associated protein [K08341]
  Atg4b (126775854): cysteine protease ATG4D [K08342; EC 3.4.22.-]
  Atg4a (126781378): cysteine protease ATG4B [K08342; EC 3.4.22.-]
  Atg3 (126781233): ubiquitin-like-conjugating enzyme ATG3 [K08343]
  Syx7 (126780363): syntaxin-7 [K08488]
  Syx17 (126778545): uncharacterized protein LOC126778545 isoform X1 [K08491]
  Snap29 (126775232): synaptosomal-associated protein 29 [K08509]
  Ykt6 (126769709): synaptobrevin homolog YKT6 [K08516]
  126773167: polyubiquitin-A isoform X1 [K08770]
  126773211: polyubiquitin-C isoform X1 [K08770]
  Ire1 (126770761): serine/threonine-protein kinase/endoribonuclease IRE1 [K08852; EC 2.7.11.1, 3.1.26.-]
  126776474: eukaryotic translation initiation factor 2-alpha kinase-like isoform X1 [K08860; EC 2.7.11.1]
  126776589: uncharacterized protein LOC126776589 [K10435]
  Bruce (126776082): baculoviral IAP repeat-containing protein 6 [K10586; EC 2.3.2.23]
  Dsp1 (126781686): high mobility group protein DSP1 isoform X1 [K10802]
  BNIP3 (126780124): BCL2/adenovirus E1B 19 kDa protein-interacting protein 3 isoform X1 [K15464]
  RagA-B (126773919): Ras-related GTP-binding protein A/B [K16185]
  RagC-D (126771593): Ras-related GTP-binding protein C/D [K16186]
  Atg17 (126781159): RB1-inducible coiled-coil protein 1 [K17589]
  Atg10 (126771367): ubiquitin-like-conjugating enzyme ATG10 [K17888]
  Atg14 (126780940): beclin 1-associated autophagy-related key regulator [K17889]
  Atg16 (126772624): autophagy-related protein 16-1 isoform X1 [K17890]
  126775757: autophagy-related protein 2 homolog A [K17906]
  Atg9 (126780263): autophagy-related protein 9A [K17907]
  126770565: WD repeat domain phosphoinositide-interacting protein 2 isoform X1 [K17908]
  126780530: activating molecule in BECN1-regulated autophagy protein 1-like isoform X1 [K17985]
  126775517: myotubularin-related protein 4 isoform X1 [K18082; EC 3.1.3.48, 3.1.3.64, 3.1.3.95]
  Vps11 (126771578): vacuolar protein sorting-associated protein 11 homolog [K20179]
  Vps16A (126772670): vacuolar protein sorting-associated protein 16 homolog [K20180]
  dor (126770494): vacuolar protein sorting-associated protein 18 homolog isoform X1 [K20181]
  car (126775624): vacuolar protein sorting-associated protein 33A [K20182]
  Vps39 (126769663): vam6/Vps39-like protein [K20183]
  lt (126770464): vacuolar protein sorting-associated protein 41 homolog [K20184]
  Spt20 (126768245): transcription factor SPT20 homolog [K21245]
  126772251: nuclear receptor-binding factor 2 [K21246]
  Tango5 (126775551): vacuole membrane protein 1 [K21248]
  bchs (126771034): WD repeat and FYVE domain-containing protein 3 isoform X1 [K22262]
  126770815: WD repeat domain phosphoinositide-interacting protein 3-like [K22991]
  126776964: WD repeat domain phosphoinositide-interacting protein 4-like [K22991]
  126776244: uncharacterized protein LOC126776244 [K23282]
  Grasp65 (126770357): Golgi reassembly-stacking protein [K26797]
